Methylglyoxal degradation in Shewanella canadensis

Class: Secondary metabolite metabolism. Proteins placed by automatic annotation (unreviewed entries).

Sub-pathway: (R)-lactate from methylglyoxal
Step 1 of 2: lactoylglutathione lyase (EC 4.4.1.5). Genes: gloA (EKG38_18145, A0A3S0LKH2)
  (R)-S-lactoylglutathione = methylglyoxal + glutathione [RHEA:19069]
Step 2 of 2: hydroxyacylglutathione hydrolase (EC 3.1.2.6). Genes: gloB (EKG38_15405, A0A431WR83)
  an S-(2-hydroxyacyl)glutathione + H2O = a 2-hydroxy carboxylate + glutathione + H(+) [RHEA:21864]
